L-isoleucine biosynthesis in Candidatus Kinetoplastidibacterium stringomonadis TCC290E

Class: Amino-acid biosynthesis. Proteins placed by automatic annotation (unreviewed entries).

Sub-pathway: 2-oxobutanoate from L-threonine
Step 1 of 1: threonine ammonia-lyase (EC 4.3.1.19). Genes: ilvA (CONE_0076, M1LSU8)
  L-threonine = 2-oxobutanoate + NH4(+) [RHEA:22108]

Sub-pathway: L-isoleucine from 2-oxobutanoate
Step 1 of 4: acetolactate synthase (EC 2.2.1.6). Genes: CONE_0772 (M1LSH1), CONE_0771 (M1LWQ4)
  2 pyruvate + H(+) = (2S)-2-acetolactate + CO2 [RHEA:25249]
Step 2 of 4: ketol-acid reductoisomerase (NADP(+)) (EC 1.1.1.86); ketol-acid reductoisomerase [NAD(P)(+)] (EC 1.1.1.383). Genes: ilvC (CONE_0770, M1M950)
  (2R)-2,3-dihydroxy-3-methylbutanoate + NADP(+) = (2S)-2-acetolactate + NADPH + H(+) [RHEA:22068]
  (2R,3R)-2,3-dihydroxy-3-methylpentanoate + NADP(+) = (S)-2-ethyl-2-hydroxy-3-oxobutanoate + NADPH + H(+) [RHEA:13493]
Step 3 of 4: dihydroxy-acid dehydratase (EC 4.2.1.9). Genes: ilvD (CONE_0291, M1M7U3)
  (2R)-2,3-dihydroxy-3-methylbutanoate = 3-methyl-2-oxobutanoate + H2O [RHEA:24809]
  (2R,3R)-2,3-dihydroxy-3-methylpentanoate = (S)-3-methyl-2-oxopentanoate + H2O [RHEA:27694]
